Organism: Triatoma dimidiata. Proteins placed by automatic annotation (unreviewed entries).

Member: cytochrome-c oxidase (EC 7.1.1.9). Genes: COI (Q9G810), COX1 (A0A7U3MXU3)
  4 Fe(II)-[cytochrome c] + O2 + 8 H(+)(in) = 4 Fe(III)-[cytochrome c] + 2 H2O + 4 H(+)(out) [RHEA:11436]

Pathway: oxidative phosphorylation (energy metabolism) in Triatoma dimidiata.
